One subsystem of EMBL GEMs Orenia metallireducens Z6, a genome-scale metabolic model of Orenia metallireducens Z6: 23 reactions and 23 genes.
The model file names no subsystems; reactions are grouped by the subsystem or pathway that their identifiers have in BiGG, VMH, KEGG or MetaCyc, so a group may be only a fragment of its pathway.

- N2-Acetyl-L-ornithine + H2O => Acetate + Ornithine in the cytosol. Acetylornithine deacetylase (EC 3.5.1.16), no gene assigned.
- Carbamoyl phosphate + Ornithine <=> L-Citrulline + H+ + Phosphate in the cytosol. Ornithine carbamoyltransferase (EC 2.1.3.3), encoded by WP_068716967.1.
- L-Aspartate + ATP + L-Citrulline => AMP + N(omega)-(L-Arginino)succinate + H+ + Diphosphate in the cytosol. Argininosuccinate synthase (EC 6.3.4.5), encoded by WP_068717026.1.
- N(omega)-(L-Arginino)succinate <=> L-Arginine + Fumarate in the cytosol. Argininosuccinate lyase (EC 4.3.2.1), encoded by WP_068717032.1.
- L-Arginine + H+ => Agmatine + CO2 in the cytosol. Arginine decarboxylase (EC 4.1.1.19), encoded by WP_068716907.1.
- Agmatine + H2O => Putrescine + Urea in the cytosol. Agmatinase (EC 3.5.3.11), encoded by WP_068715920.1 or WP_068716914.1.
- 2-Oxoglutarate + Putrescine => 4-Aminobutanal + L-Glutamate in the cytosol. Putrescine Transaminase (EC 2.6.1.82), encoded by WP_068717079.1.
- 4-Aminobutanal + H2O + NAD+ => 4-Aminobutanoate + 2 H+ + NADH in the cytosol. Aminobutyraldehyde dehydrogenase (EC 1.2.1.3), no gene assigned.
- Acetyl-CoA + L-Glutamate => N-Acetyl-L-glutamate + CoA + H+ in the cytosol. N-acetylglutamate synthase (EC 2.3.1.1), encoded by WP_068714538.1 or WP_068716819.1.
- N-Acetyl-L-glutamate + ATP => N-Acetyl-L-glutamyl 5-phosphate + ADP in the cytosol. Acetylglutamate kinase (EC 2.7.2.8), encoded by WP_068716821.1.
- N-Acetyl-L-glutamate 5-semialdehyde + NADP+ + Phosphate <=> N-Acetyl-L-glutamyl 5-phosphate + H+ + NADPH in the cytosol. N-acetyl-g-glutamyl-phosphate reductase (EC 1.2.1.38), encoded by WP_068716817.1.
- N2-Acetyl-L-ornithine + 2-Oxoglutarate <=> N-Acetyl-L-glutamate 5-semialdehyde + L-Glutamate in the cytosol. Acetylornithine transaminase (EC 2.6.1.11), encoded by WP_068716822.1.
- ATP + L-Glutamate => ADP + L-Glutamate 5-phosphate in the cytosol. Glutamate 5-kinase (EC 2.7.2.11), encoded by WP_068719168.1.
- L-Glutamate 5-phosphate + H+ + NADPH => L-Glutamate 5-semialdehyde + NADP+ + Phosphate in the cytosol. Glutamate-5-semialdehyde dehydrogenase (EC 1.2.1.41), encoded by WP_068719167.1.
- L-Glutamate 5-semialdehyde => 1-Pyrroline-5-carboxylate + H+ + H2O in the cytosol. L-glutamate 5-semialdehyde dehydratase (spontaneous), spontaneous (no gene).
- 1-Pyrroline-5-carboxylate + 2 H+ + NADPH => NADP+ + L-Proline in the cytosol. Pyrroline-5-carboxylate reductase (EC 1.5.1.2), encoded by WP_068714938.1.
- 1-Pyrroline-5-carboxylate + 2 H+ + NADH => NAD+ + L-Proline in the cytosol. Pyrroline-5-carboxylate reductase(nadh) (EC 1.5.99.8), encoded by WP_068714938.1.
- S-Adenosylmethioninamine + Putrescine => 5-Methylthioadenosine + H+ + Spermidine in the cytosol. Spermidine synthase (EC 2.5.1.16), encoded by WP_068716911.1 or WP_068717147.1 or WP_068718078.1.
- 5-Methylthioadenosine + H2O => 5-Methylthio-D-ribose + Adenine in the cytosol. Methylthioadenosine nucleosidase (EC 3.2.2.9), encoded by WP_068714928.1.
- H+ + Ornithine => CO2 + Putrescine in the cytosol. Ornithine Decarboxylase (EC 4.1.1.17), encoded by WP_068716907.1.
- 2-Oxoglutarate + Ornithine => L-Glutamate + L-Glutamate 5-semialdehyde in the cytosol. Ornithine transaminase (EC 2.6.1.13), encoded by WP_068716822.1 or WP_068717079.1.
- S-Adenosyl-L-methionine + H+ => S-Adenosylmethioninamine + CO2 in the cytosol. Adenosylmethionine decarboxylase (EC 4.1.1.50), encoded by WP_068716909.1.
- 2 ATP + L-Glutamine + H2O + Bicarbonate => 2 ADP + Carbamoyl phosphate + L-Glutamate + 2 H+ + Phosphate in the cytosol. Carbamoyl-phosphate synthase (glutamine-hydrolysing) (EC 6.3.5.5), encoded by WP_083189729.1 or (WP_068714811.1 and WP_068714813.1).

Genes: WP_068716821.1, WP_068714538.1, WP_068716819.1, WP_068716822.1, WP_068716909.1, WP_068715920.1, WP_068716914.1, WP_068716817.1, WP_068716907.1, WP_068717032.1, WP_068717026.1, WP_083189729.1, WP_068714811.1, WP_068714813.1, WP_068719167.1, WP_068719168.1, WP_068714928.1, WP_068716967.1, WP_068717079.1, WP_068714938.1, WP_068716911.1, WP_068717147.1, WP_068718078.1

Subsystem: Arginine and proline metabolism